Organism: Mus musculus (translated from human by orthology)

Regulation collected from pathway and interaction resources:
Signalling regulators without a cited paper, each activates [this gene product]: Clk2, Mapk14, Ptk2b [Wang]
Foxp3 (Forkhead box protein P3) regulates transcription of [this gene product] [HTRIdb; PMID 20554955]
Binding partners, no direction known: Cd2bp2 [DOMINO, SPIKE; PMID 16000308]; Gigyf2 [DOMINO, HPRD, SPIKE; PMID 16120600]; Optn [HINT, HuRI, IntAct; PMID 25910212, 33961781, 32296183]; Tbc1d4 [HPRD, SPIKE; PMID 12421765, 17145710]

Target: Rbm12
Identifier: B7ZCP9